Organism: Methanospirillum hungatei JF-1, genome GCF_000013445.1 (Euryarchaeota); 5 of 6 orthologous groups of one pathway present.

- GlnA, Glutamine synthetase (COG0174; EC 6.3.1.2): MHUN_RS04080 (WP_011447810.1, 443 aa)
- GltB1, Glutamate synthase domain 1 (COG0067; EC 1.4.1.13): MHUN_RS04085 (WP_011447811.1, 350 aa)
- GltB2, Glutamate synthase domain 2 (COG0069; EC 1.4.1.13): MHUN_RS00250 (WP_011447120.1, 529 aa), MHUN_RS04090 (WP_011447812.1, 503 aa)
- GltB3, Glutamate synthase domain 3 (COG0070; EC 1.4.1.13): MHUN_RS04095 (WP_011447813.1, 246 aa)
- GltD, NADPH-dependent glutamate synthase small chain (COG0493; EC 1.4.1.13): MHUN_RS05850 (WP_011448144.1, 447 aa)
Not found in this genome: GdhA (COG0334)

Pathway or system: Glutamine biosynthesis.
